Ccser2
Organism: Rattus norvegicus (translated from human by orthology)
Evidence: text mining, prediction, high-throughput screens or automatic expansion of pathway diagrams; not curated as such by hand
Identifier: A0A8I6A5N0

Text-mined or predicted regulation:
- E2f4 regulates transcription of Ccser2 [HTRIdb, PAZAR, DoRothEA confidence D; PMID 17531812]
- Transcription factors without a cited paper, each regulates transcription of Ccser2: A0A8I5ZMQ8, A6IHU9, Esr1, Ets1, Fos, Foxa1, Gata2, Gata3, Hnf4a, Prdm14, Tal1, Tfap2c, Tp53 [PAZAR, DoRothEA confidence D]; Mitf [ARACNe-GTEx, PAZAR, DoRothEA confidence D]; Nr5a2, Stat5b, Znf750 [ReMap, DoRothEA confidence D]